Organism: Pseudidiomarina halophila. Proteins placed by automatic annotation (unreviewed entries).

Sub-pathway: CDP-diacylglycerol from sn-glycerol 3-phosphate
Step 1 of 3: glycerol-3-phosphate 1-O-acyltransferase (EC 2.3.1.15). Genes: plsB (CWI69_07625, A0A432XVX8)
  sn-glycerol 3-phosphate + an acyl-CoA = a 1-acyl-sn-glycero-3-phosphate + CoA [RHEA:15325]
Step 2 of 3: 1-acylglycerol-3-phosphate O-acyltransferase (EC 2.3.1.51). Genes: CWI69_05735 (A0A432Y1U1)
  a 1-acyl-sn-glycero-3-phosphate + an acyl-CoA = a 1,2-diacyl-sn-glycero-3-phosphate + CoA [RHEA:19709]
Step 3 of 3: phosphatidate cytidylyltransferase (EC 2.7.7.41). Genes: CWI69_02610 (A0A432Y052)
  a 1,2-diacyl-sn-glycero-3-phosphate + CTP + H(+) = a CDP-1,2-diacyl-sn-glycerol + diphosphate [RHEA:16229]

Pathway: CDP-diacylglycerol biosynthesis (phospholipid metabolism) in Pseudidiomarina halophila.
